Pathway: Glutathione metabolism - Paenibacillus glycanilyticus DQ-1
KEGG pathway pgly00480
Organism: Paenibacillus glycanilyticus DQ-1
Genes are placed on KEGG's reference pathway by orthology. The organism may not use every step.
Only part of this genome's gene assignments is listed here.
Class: Metabolism > Metabolism of other amino acids

Reactions:
* NADP+ => NADPH. 6-Phospho-D-gluconate + NADP+ <=> D-Ribulose 5-phosphate + CO2 + NADPH + H+ (R01528, EC 1.1.1.44). Catalysed by 6-phosphogluconate dehydrogenase: gndA (ACR9FF_18675).
